# Integrated stress response (ISR) signaling pathway - Streptococcus sp. NPS 308
KEGG pathway strn04156
Organism: Streptococcus sp. NPS 308 (Prokaryotes > Bacteria > Bacilli > Streptococcus)
Projected from a reference pathway through KEGG orthologs, so not all of it need apply to this organism.
Class: Cellular Processes > Cell growth and death

Genes
* SNAG_0217: tRNA-Met [K14230]
* SNAG_0450: tRNA-Met [K14230]
* SNAG_0451: tRNA-Met [K14230]
* SNAG_0453: tRNA-Met [K14230]
* dnaK (SNAG_0396): chaperone protein DnaK [K04043]
* groL (SNAG_0430): 60 kDa chaperonin [K04077; EC 5.6.1.7]
